Menaquinone biosynthesis in Pseudidiomarina atlantica

Class: Quinol/quinone metabolism. Proteins placed by automatic annotation (unreviewed entries).

Sub-pathway: menaquinol from 1,4-dihydroxy-2-naphthoate
Step 2 of 2: demethylmenaquinone methyltransferase (EC 2.1.1.163); 2-methoxy-6-polyprenyl-1,4-benzoquinol methylase (EC 2.1.1.201). Genes: ubiE (IDAT_04020, A0A094IQX8)
  a 2-demethylmenaquinol + S-adenosyl-L-methionine = a menaquinol + S-adenosyl-L-homocysteine + H(+) [RHEA:42640]
  a 2-methoxy-6-(all-trans-polyprenyl)benzene-1,4-diol + S-adenosyl-L-methionine = a 5-methoxy-2-methyl-3-(all-trans-polyprenyl)benzene-1,4-diol + S-adenosyl-L-homocysteine + H(+) [RHEA:28286]

Not placed at a step:
Other members. Genes: IDAT_10525 (A0A094J608)
